Organism: Anseranas semipalmata. Proteins placed by automatic annotation (unreviewed entries).

Member: heparosan-N-sulfate-glucuronate 5-epimerase (EC 5.1.3.17). Genes: Glce (ANSSEM_R14654, A0A7K9V5S0)
  [heparosan-N-sulfate](n) = [heparan-N-sulfate](n) [RHEA:20197]
Member: [heparan sulfate]-glucosamine N-sulfotransferase (EC 2.8.2.8). Genes: Ndst1 (ANSSEM_R13526, A0A7K9VJ50)
  alpha-D-glucosaminyl-[heparan sulfate](n) + 3'-phosphoadenylyl sulfate = N-sulfo-alpha-D-glucosaminyl-[heparan sulfate](n) + adenosine 3',5'-bisphosphate + 2 H(+) [RHEA:21980]
Other members. Genes: Ndst4 (ANSSEM_R07973, A0A7K9UV45), Ndst2 (ANSSEM_R04663, A0A7K9V1L0)

Pathway: heparin biosynthesis (glycan metabolism) in Anseranas semipalmata.
